Organism: Hyphomicrobium facile. Proteins placed by automatic annotation (unreviewed entries).

Sub-pathway: GMP from XMP (L-Gln route)
Step 1 of 1: GMP synthase (glutamine-hydrolyzing) (EC 6.3.5.2). Genes: guaA (SAMN04488557_2440, A0A1I7NJM1)
  XMP + L-glutamine + ATP + H2O = GMP + L-glutamate + AMP + diphosphate + 2 H(+) [RHEA:11680]

Pathway: GMP biosynthesis (purine metabolism) in Hyphomicrobium facile.
